RNA polymerase - Geoglobus acetivorans
KEGG pathway gac03020
Organism: Geoglobus acetivorans (Prokaryotes > Archaea > Methanobacteriota > Geoglobus)
Genes are placed on KEGG's reference pathway by orthology. The organism may not use every step.
Class: Genetic Information Processing > Transcription

Genes
GACE_1466: DNA-directed RNA polymerase subunit B' [K03044; EC 2.7.7.6]
GACE_1467: DNA-directed RNA polymerase subunit B'' [K03045; EC 2.7.7.6]
GACE_1465: DNA-directed RNA polymerase subunit A' [K03041; EC 2.7.7.6]
GACE_1464: DNA-directed RNA polymerase subunit A'' [K03042; EC 2.7.7.6]
GACE_0207: DNA-directed RNA polymerase subunit D [K03047; EC 2.7.7.6]
GACE_1391: DNA-directed RNA polymerase subunit L [K03056; EC 2.7.7.6]
GACE_0915: DNA-directed RNA polymerase subunit E' [K03049; EC 2.7.7.6]
GACE_1387: DNA-directed RNA polymerase subunit F [K03051; EC 2.7.7.6]
GACE_1468: DNA-directed RNA polymerase subunit H [K03053; EC 2.7.7.6]
GACE_1603: DNA-directed RNA polymerase subunit K [K03055; EC 2.7.7.6]
GACE_0031: hypothetical protein [K03059; EC 2.7.7.6]
